beta-Lactam resistance - Porphyrobacter sp. LM 6
KEGG pathway porl01501
Organism: Porphyrobacter sp. LM 6 (Prokaryotes > Bacteria > Alphaproteobacteria > Porphyrobacter)
The steps and any description are KEGG's general ones. This genome's genes are matched to them by orthology.
Class: Human Diseases > Drug resistance: antimicrobial

The beta-lactam antibiotics are the most widely used group of antibiotics, which exert their effect by interfering with the structural crosslinking of peptidoglycans in bacterial cell walls. Over the past decades, a rapid increase in the number of beta-lactam-resistant clinical isolates is observed. Bacterial resistance to beta-lactam antibiotics can be achieved by any of the following strategies: producing inactivating enzymes called beta-lactamases, altering the beta-lactam targets of penicillin-binding proteins (PBPs), reducing transport of beta-lactams into the periplasmic space via changes in porins, and using the mechanisms for exclusion of beta-lactams by way of efflux pumps. Resistance may result from intrinsic properties of organisms, through gene mutations, and through plasmid- and transposon-specified genes.

[Interactions and regulation (reference wiring, genes placed by orthology)]
* Key: -> activation, -| inhibition, => induced expression, =| repressed expression, --- binding, -+- dissociation, ..> indirect effect, -/- lost interaction, ... state change.
* BG023_111246 [nagZ] -| BG023_112107 [blaI] (indirect effect)
* beta-Lactam antibiotics -| BG023_111440 [mrcA]/BG023_112045 [mrcA]/BG023_11717 [mrcA]; BG023_111877 [mrdA]; BG023_111285 [ftsI]; the complex of BG023_11508 [acrB]/BG023_11895 [acrB] + BG023_11507 [acrA]/BG023_11894 [acrA] + BG023_11410 [tolC]
* beta-Lactam antibiotics -> BG023_112207 [ampG] (indirect effect)
* beta-Lactam antibiotics -> BG023_112106 [blaR1]
* BG023_112106 [blaR1] -| BG023_112107 [blaI]
* BG023_112207 [ampG] -> BG023_111246 [nagZ] (indirect effect)

[Genes]
* BG023_112207: MFS transporter, PAT family, beta-lactamase induction signal transducer AmpG [K08218]
* BG023_111246: beta-N-acetylhexosaminidase [K01207; EC 3.2.1.52]
* BG023_112106: Signal transducer regulating beta-lactamase production [K02172]
* BG023_112107: transcriptional regulator, HTH superfamily [K02171]
* BG023_11124: beta-lactamase class
* BG023_11810: beta-lactamase class
* BG023_11507: RND family efflux transporter, MFP subunit [K03585]
* BG023_11894: RND family efflux transporter, MFP subunit [K03585]
* BG023_11508: AcrB/AcrD/AcrF family protein [K18138]
* BG023_11895: hydrophobic/amphiphilic exporter-1, HAE1 family [K18138]
* BG023_11410: outer membrane protein [K12340]
* BG023_111440: penicillin-binding protein 1A [K05366; EC 2.4.99.28, 3.4.16.4]
* BG023_112045: penicillin-binding protein 1A [K05366; EC 2.4.99.28, 3.4.16.4]
* BG023_11717: penicillin-binding protein 1A [K05366; EC 2.4.99.28, 3.4.16.4]
* BG023_111877: peptidoglycan glycosyltransferase [K05515; EC 3.4.16.4]
* BG023_111285: cell division protein FtsI (penicillin-binding protein 3) [K03587; EC 3.4.16.4]
* BG023_112118: metallo-beta-lactamase class

[Modules complete in this genome]
* beta-Lactam resistance, Bla system (M00627)
